Chromatin organisation > nucleosome remodeling > ISWI chromatin remodeling complexes > ISWI-CRA complex
Daucus carota, MapMan bin assignment (PLAZA 5.0)

Identifier: 12.4.2.3
Parent bin: Chromatin organisation > nucleosome remodeling > ISWI chromatin remodeling complexes
Child terms with annotated genes: Chromatin organisation > nucleosome remodeling > ISWI chromatin remodeling complexes > ISWI-CRA complex > component RINGLET/RLT (3); Chromatin organisation > nucleosome remodeling > ISWI chromatin remodeling complexes > ISWI-CRA complex > component ARID5 (1); Chromatin organisation > nucleosome remodeling > ISWI chromatin remodeling complexes > ISWI-CRA complex > component FHA (1)

Chromatin organisation > nucleosome remodeling > ISWI chromatin remodeling complexes > ISWI-CRA complex > component RINGLET/RLT (3):
DCAR_028055 DCAR_004044 DCAR_021265

Chromatin organisation > nucleosome remodeling > ISWI chromatin remodeling complexes > ISWI-CRA complex > component ARID5 (1):
- DCAR_016092

Chromatin organisation > nucleosome remodeling > ISWI chromatin remodeling complexes > ISWI-CRA complex > component FHA (1):
- DCAR_018637
